Tryptophan Metabolism (SMP0399613, PW410613)

Organism: Providencia rettgeri DSM 1131
Category: Metabolite Pathway / Metabolic
Propagated by homology from SMP0000835

Description:
The biosynthesis of L-tryptophan begins with L-glutamine interacting with a chorismate through a anthranilate synthase which results in a L-glutamic acid, a pyruvic acid, a hydrogen ion and a 2-aminobenzoic acid. The aminobenzoic acid interacts with a phosphoribosyl pyrophosphate through an anthranilate synthase component II resulting in a pyrophosphate and a N-(5-phosphoribosyl)-anthranilate. The latter compound is then metabolized by an indole-3-glycerol phosphate synthase / phosphoribosylanthranilate isomerase resulting in a 1-(o-carboxyphenylamino)-1-deoxyribulose 5'-phosphate. This compound then interacts with a hydrogen ion through a indole-3-glycerol phosphate synthase / phosphoribosylanthranilate isomerase resulting in the release of carbon dioxide, a water molecule and a (1S,2R)-1-C-(indol-3-yl)glycerol 3-phosphate. The latter compound then interacts with a D-glyceraldehyde 3-phosphate and an Indole. The indole interacts with an L-serine through a tryptophan synthase, β subunit dimer resulting in a water molecule and an L-tryptophan. The metabolism of L-tryptophan starts with L-tryptophan being dehydrogenated by a tryptophanase / L-cysteine desulfhydrase resulting in the release of a hydrogen ion, an Indole and a 2-aminoacrylic acid. The latter compound is isomerized into a 2-iminopropanoate. This compound then interacts with a water molecule and a hydrogen ion spontaneously resulting in the release of an Ammonium and a pyruvic acid. The pyruvic acid then interacts with a coenzyme A through a NAD driven pyruvate dehydrogenase complex resulting in the release of a NADH, a carbon dioxide and an Acetyl-CoA

Genes in the diagram:
PROVRETT_07784

Compounds and other labels in the diagram:
(1S,2R)-1-C-(indol-3-yl)glycerol 3-phosphate; 1-(o-carboxyphenylamino)-1'-deoxyribulose 5'-phosphate; 2-Aminoacrylic acid; 2-Aminobenzoic acid; 2-iminopropanoate; Acetyl-CoA; Ammonium; Carbon dioxide; Chorismate; Coenzyme A; D-Glutamine; D-Glyceraldehyde 3-phosphate; Hydrogen Ion; Indole; L-Glutamic acid; L-Glutamine; L-Serine; L-Tryptophan;  N-(5-phosphoribosyl)-anthranilate; NAD; NADH; Phosphoribosyl pyrophosphate; Protein; Pyrophosphate; Pyruvic acid; Water

Reactions among these elements:
1. 2-Aminoacrylic acid => 2-iminopropanoate
2. 2-iminopropanoate + Water + Hydrogen Ion => Ammonium + Pyruvic acid
3. NAD + Coenzyme A + Pyruvic acid => Acetyl-CoA + Carbon dioxide + NADH